# Ubiquinone and other terpenoid-quinone biosynthesis - Leishmania donovani
KEGG pathway ldo00130
Organism: Leishmania donovani (Eukaryotes > Protists > Euglenozoa > Kinetoplasts)
The steps and any description are KEGG's general ones. This genome's genes are matched to them by orthology.
Class: Metabolism > Metabolism of cofactors and vitamins

Reactions
2-Methoxy-6-all-trans-polyprenyl-1,4-benzoquinol => 5-Methoxy-2-methyl-3-(all-trans-polyprenyl)benzene-1,4-diol. S-Adenosyl-L-methionine + 2-Methoxy-6-all-trans-polyprenyl-1,4-benzoquinol <=> S-Adenosyl-L-homocysteine + 5-Methoxy-2-methyl-3-(all-trans-polyprenyl)benzene-1,4-diol (R09737, EC 2.1.1.201). Catalysed by 2-methoxy-6-polyprenyl-1,4-benzoquinol methylase: LDBPK_365590.
5-Methoxy-2-methyl-3-(all-trans-polyprenyl)benzene-1,4-diol => 3-Demethylubiquinol. 5-Methoxy-2-methyl-3-(all-trans-polyprenyl)benzene-1,4-diol + Reduced acceptor + Oxygen <=> 3-Demethylubiquinol + Acceptor + H2O (R12067, EC 1.14.99.60). Catalysed by 3-demethoxyubiquinol 3-hydroxylase: LDBPK_292460.
Vitamin K1 epoxide => Phylloquinone. Phylloquinone + Oxidized dithiothreitol + H2O <=> Vitamin K1 epoxide + Dithiothreitol (R03511, EC 1.17.4.4). Catalysed by vitamin-K-epoxide reductase (warfarin-sensitive): LDBPK_272110.
Links 2-Polyprenyl-3-methyl-6-methoxy-1,4-benzoquinone and 2-Polyprenyl-3-methyl-5-hydroxy-6-methoxy-1,4-benzoquinone. 2-Polyprenyl-3-methyl-6-methoxy-1,4-benzoquinone + Reduced acceptor + Oxygen <=> 2-Polyprenyl-3-methyl-5-hydroxy-6-methoxy-1,4-benzoquinone + Acceptor + H2O (R08775, EC 1.14.13.-). Catalysed by 3-demethoxyubiquinol 3-hydroxylase: LDBPK_292460.
2,3-Epoxymenaquinone => Menaquinone. 2,3-Epoxymenaquinone + Dithiothreitol <=> Menaquinone + Oxidized dithiothreitol + H2O (R09992, EC 1.17.4.4). Catalysed by vitamin-K-epoxide reductase (warfarin-sensitive): LDBPK_272110.
L-Tyrosine => 3-(4-Hydroxyphenyl)pyruvate. L-Tyrosine + 2-Oxoglutarate <=> 3-(4-Hydroxyphenyl)pyruvate + L-Glutamate (R00734, EC 2.6.1.5). Catalysed by tyrosine aminotransferase: LDBPK_362490.
4-Coumarate => p-Coumaroyl-CoA. ATP + 4-Coumarate + CoA <=> AMP + Diphosphate + p-Coumaroyl-CoA (R01616, EC 6.2.1.12). Catalysed by 4-coumarate--CoA ligase: LDBPK_190940, LDBPK_190970.
2-Polyprenyl-6-methoxy-1,4-benzoquinone + S-Adenosyl-L-methionine <=> 2-Polyprenyl-3-methyl-6-methoxy-1,4-benzoquinone + S-Adenosyl-L-homocysteine (R08774). Catalysed by 2-methoxy-6-polyprenyl-1,4-benzoquinol methylase: LDBPK_365590.
